Pathway: Peroxisome - Micavibrio aeruginosavorus ARL-13
KEGG pathway mai04146
Organism: Micavibrio aeruginosavorus ARL-13 (Prokaryotes > Bacteria > Bdellovibrionota > Micavibrio)
Derived from the reference map by orthology, which does not show that the pathway is active here.
Class: Cellular Processes > Transport and catabolism

Peroxisomes are essential organelles that play a key role in redox signalling and lipid homeostasis. They contribute to many crucial metabolic processes such as fatty acid oxidation, biosynthesis of ether lipids and free radical detoxification. The biogenesis of peroxisomes starts with the early peroxins PEX3, PEX16 and PEX19 and proceeds via several steps. The import of membrane proteins into peroxisomes needs PEX19 for recognition, targeting and insertion via docking at PEX3. Matrix proteins in the cytosol are recognized by peroxisomal targeting signals (PTS) and transported to the docking complex at the peroxisomal membrane. Peroxisomes' deficiencies lead to severe and often fatal inherited peroxisomal disorders (PD). PDs are usually classified in two groups. The first group is disorders of peroxisome biogenesis which include Zellweger syndrome, and the second group is single peroxisomal enzyme deficiencies.

Genes:
* MICA_2247: AMP-binding enzyme family protein [K01897; EC 6.2.1.3]
* MICA_856: AMP-binding enzyme family protein [K01897; EC 6.2.1.3]
* icd (MICA_1825): isocitrate dehydrogenase [K00031; EC 1.1.1.42]
* MICA_351: isocitrate dehydrogenase, NADP-dependent [K00031; EC 1.1.1.42]
* hmgCL (MICA_889): hydroxymethylglutaryl-CoA lyase [K01640; EC 4.1.3.4]
* sodB (MICA_840): superoxide dismutase (Mn) [K04564; EC 1.15.1.1]
